Glycine biosynthesis in Micromonospora pallida

Class: Amino-acid biosynthesis. Proteins placed by automatic annotation (unreviewed entries).

Sub-pathway: glycine from L-serine
Step 1 of 1: glycine hydroxymethyltransferase (EC 2.1.2.1). Genes: glyA (GA0074692_1726, A0A1C6S4M5), glyA (GA0074692_6324, A0A1C6TI61)
  (6R)-5,10-methylene-5,6,7,8-tetrahydrofolate + glycine + H2O = (6S)-5,6,7,8-tetrahydrofolate + L-serine [RHEA:15481]
